Organism: Paracidovorax avenae ATCC 19860. Proteins placed by automatic annotation (unreviewed entries).

Member: ethanolamine ammonia-lyase (EC 4.3.1.7). Genes: eutB (Acav_4766, F0QCQ4), eutC (Acav_4767, F0QCQ5)
  ethanolamine = acetaldehyde + NH4(+) [RHEA:15313]

Pathway: ethanolamine degradation (amine and polyamine degradation) in Paracidovorax avenae ATCC 19860.
